One subsystem of EMBL GEMs Thalassospira alkalitolerans JCM 18968, a genome-scale metabolic model of Thalassospira alkalitolerans JCM 18968: 6 reactions and 11 genes.
The model file names no subsystems; reactions are grouped by the subsystem or pathway that their identifiers have in BiGG, VMH, KEGG or MetaCyc, so a group may be only a fragment of its pathway.

reaction | equation | compartment | EC | gene rule | PMID
Alanine racemase | L-Alanine ⇌ D-Alanine | cytosol | 5.1.1.1 | WP_085620644.1 | -
D-Amino acid dehydrogenase | D-Alanine + Flavin adenine dinucleotide oxidized + H2O → Flavin adenine dinucleotide reduced + Ammonium + Pyruvate | cytosol | 1.4.99.1 | WP_085617524.1 | -
L-alanine transaminase | 2-Oxoglutarate + L-Alanine ⇌ L-Glutamate + Pyruvate | cytosol | 2.6.1.2 | WP_085617980.1 or WP_085620327.1 | -
Aspartate transaminase | 2-Oxoglutarate + L-Aspartate ⇌ L-Glutamate + Oxaloacetate | cytosol | 2.6.1.1 | WP_085618153.1 or WP_085620075.1 or WP_085620212.1 or WP_085620327.1 | -
Asparagine synthase (glutamine-hydrolysing) | L-Aspartate + ATP + L-Glutamine + H2O → AMP + L-Asparagine + L-Glutamate + H+ + Diphosphate | cytosol | 6.3.5.4 | WP_085616221.1 or WP_085616268.1 or WP_085620362.1 | -
L-aspartate oxidase | L-Aspartate + H2O + O2 → Hydrogen peroxide + Ammonium + Oxaloacetate | cytosol | 1.4.3.2 | WP_085619876.1 | -

Subsystem: Alanine and Aspartate Metabolism